Ubiquinone biosynthesis in Cercopithifilaria johnstoni

Class: Cofactor biosynthesis. Proteins placed by automatic annotation (unreviewed entries).

Member: 2-methoxy-6-polyprenyl-1,4-benzoquinol methylase (EC 2.1.1.201). Genes: CJOHNSTONI_LOCUS5328 (A0A8J2M746)
  a 2-methoxy-6-(all-trans-polyprenyl)benzene-1,4-diol + S-adenosyl-L-methionine = a 5-methoxy-2-methyl-3-(all-trans-polyprenyl)benzene-1,4-diol + S-adenosyl-L-homocysteine + H(+) [RHEA:28286]
Member: 3-demethylubiquinol 3-O-methyltransferase (EC 2.1.1.64); polyprenyldihydroxybenzoate methyltransferase (EC 2.1.1.114). Genes: CJOHNSTONI_LOCUS924 (A0A8J2PVZ1)
  a 3-demethylubiquinol + S-adenosyl-L-methionine = a ubiquinol + S-adenosyl-L-homocysteine + H(+) [RHEA:44380]
  a 3-demethylubiquinone + S-adenosyl-L-methionine = a ubiquinone + S-adenosyl-L-homocysteine [RHEA:81215]
  a 3,4-dihydroxy-5-(all-trans-polyprenyl)benzoate + S-adenosyl-L-methionine = a 4-hydroxy-3-methoxy-5-(all-trans-polyprenyl)benzoate + S-adenosyl-L-homocysteine + H(+) [RHEA:44452]
Member: 4-hydroxybenzoate polyprenyltransferase (EC 2.5.1.39). Genes: CJOHNSTONI_LOCUS2945 (A0A8J2M363)
  an all-trans-polyprenyl diphosphate + 4-hydroxybenzoate = a 4-hydroxy-3-(all-trans-polyprenyl)benzoate + diphosphate [RHEA:44504]
  all-trans-decaprenyl diphosphate + 4-hydroxybenzoate = 4-hydroxy-3-(all-trans-decaprenyl)benzoate + diphosphate [RHEA:44564]
  all-trans-nonaprenyl diphosphate + 4-hydroxybenzoate = 4-hydroxy-3-(all-trans-nonaprenyl)benzoate + diphosphate [RHEA:17709]
Member: 3-demethoxyubiquinol 3-hydroxylase (EC 1.14.99.60). Genes: CJOHNSTONI_LOCUS5755 (A0A8J2M7V8)
  a 5-methoxy-2-methyl-3-(all-trans-polyprenyl)benzene-1,4-diol + AH2 + O2 = a 3-demethylubiquinol + A + H2O [RHEA:50908]
